MapMan bin: Vesicle trafficking > post-Golgi trafficking > vesicle tethering > Golgin-mediated tethering > golgin (GC5/TMF)
Species: Salvia bowleyana
Database: MapMan bin assignment (PLAZA 5.0)
Identifier: 22.3.4.10.6
Parent bin: Vesicle trafficking > post-Golgi trafficking > vesicle tethering > Golgin-mediated tethering

Genes assigned to this bin (1):
- SalBow7G4780
